Organism: Marilutibacter spongiae. Proteins placed by automatic annotation (unreviewed entries).

Sub-pathway: AMP from IMP
Step 1 of 2: adenylosuccinate synthase (EC 6.3.4.4). Genes: purA (H4F98_04550, A0A7W3TK45)
  IMP + L-aspartate + GTP = N(6)-(1,2-dicarboxyethyl)-AMP + GDP + phosphate + 2 H(+) [RHEA:15753]
Step 2 of 2: adenylosuccinate lyase (EC 4.3.2.2). Genes: purB (H4F98_14700, A0A7W3TP76)
  (2S)-2-[5-amino-1-(5-phospho-beta-D-ribosyl)imidazole-4-carboxamido]succinate = 5-amino-1-(5-phospho-beta-D-ribosyl)imidazole-4-carboxamide + fumarate [RHEA:23920]
  N(6)-(1,2-dicarboxyethyl)-AMP = fumarate + AMP [RHEA:16853]

Pathway: AMP biosynthesis via de novo pathway (purine metabolism) in Marilutibacter spongiae.
